A KEGG organism pathway
Organism: Clostridium diolis (Prokaryotes > Bacteria > Clostridia > Clostridium)
Derived from the reference map by orthology, which does not show that the pathway is active here.

## Reactions
4-Aminobutanoate <=> Succinate semialdehyde. 4-Aminobutanoate + 2-Oxoglutarate <=> Succinate semialdehyde + L-Glutamate (R01648, EC 2.6.1.19). Catalysed by 4-aminobutyrate aminotransferase / (S)-3-amino-2-methylpropionate transaminase / 5-aminovalerate transaminase: gabT (F3K33_22230).
L-Glutamate <=> Ammonia + 2-Oxoglutarate. L-Glutamate + NADP+ + H2O <=> 2-Oxoglutarate + Ammonia + NADPH + H+ (R00248, EC 1.4.1.13). Catalysed by glutamate synthase (NADPH) large chain: gltB (F3K33_21510); glutamate synthase (NADPH) small chain: gltA (F3K33_03735), gltA (F3K33_07620), F3K33_09075, gltA (F3K33_10900), F3K33_21505.
L-Glutamine + 2-Oxoglutarate => L-Glutamate. 2 L-Glutamate + NADP+ <=> L-Glutamine + 2-Oxoglutarate + NADPH + H+ (R00114, EC 1.4.1.13). Catalysed by glutamate synthase (NADPH) large chain: gltB; glutamate synthase (NADPH) small chain: gltA, F3K33_09075, F3K33_21505.
L-Glutamate => L-Glutamine. ATP + L-Glutamate + Ammonia <=> ADP + Orthophosphate + L-Glutamine (R00253, EC 6.3.1.2). Catalysed by glutamine synthetase: F3K33_02575, glnA (F3K33_21520).
L-Glutamine => Ammonia + L-Glutamate. L-Glutamine + H2O <=> L-Glutamate + Ammonia (R00256, EC 6.3.5.5). Catalysed by carbamoyl-phosphate synthase large subunit: carB (F3K33_00195); carbamoyl-phosphate synthase small subunit: carA (F3K33_00190).
L-Glutamine => Carbamoyl phosphate. 2 ATP + L-Glutamine + HCO3- + H2O <=> 2 ADP + Orthophosphate + L-Glutamate + Carbamoyl phosphate (R00575, EC 6.3.5.5). Catalysed by carbamoyl-phosphate synthase large subunit: carB; carbamoyl-phosphate synthase small subunit: carA.
2-Oxoglutaramate => 2-Oxoglutarate. 2-Oxoglutaramate + H2O <=> 2-Oxoglutarate + Ammonia (R00269, EC 3.5.1.3). Catalysed by omega-amidase: F3K33_22255, F3K33_24550.
L-Glutamine => D-Glucosamine 6-phosphate. L-Glutamine + D-Fructose 6-phosphate <=> L-Glutamate + D-Glucosamine 6-phosphate (R00768, EC 2.6.1.16). Catalysed by glutamine---fructose-6-phosphate transaminase (isomerizing): glmS (F3K33_01345).
L-Glutamine => 5-Phosphoribosylamine. 5-Phosphoribosylamine + Diphosphate + L-Glutamate <=> L-Glutamine + 5-Phospho-alpha-D-ribose 1-diphosphate + H2O (R01072, EC 2.4.2.14). Catalysed by amidophosphoribosyltransferase: F3K33_05535.
2-Oxosuccinamate => Oxaloacetate. 2-Oxosuccinamate + H2O <=> Oxaloacetate + Ammonia (R00348, EC 3.5.1.3). Catalysed by omega-amidase: F3K33_22255, F3K33_24550.
L-Aspartate <=> Oxaloacetate. L-Aspartate + 2-Oxoglutarate <=> Oxaloacetate + L-Glutamate (R00355, EC 2.6.1.1). Catalysed by aspartate aminotransferase: F3K33_11490, F3K33_22075; aspartate aminotransferase: F3K33_24465.
L-Aspartate => Oxaloacetate. L-Aspartate + H2O + Oxygen <=> Oxaloacetate + Ammonia + Hydrogen peroxide (R00357, EC 1.4.3.16). Catalysed by L-aspartate oxidase: F3K33_04340.
L-Aspartate => L-Alanine. L-Aspartate <=> L-Alanine + CO2 (R00397, EC 4.1.1.12). Catalysed by aspartate 4-decarboxylase: aspD (F3K33_09545).
L-Asparagine => L-Aspartate. L-Asparagine + H2O <=> L-Aspartate + Ammonia (R00485, EC 3.5.1.1). Catalysed by L-asparaginase: F3K33_12250.
L-Aspartate => Fumarate. L-Aspartate <=> Fumarate + Ammonia (R00490, EC 4.3.1.1). Catalysed by aspartate ammonia-lyase: F3K33_11985, F3K33_16410, F3K33_16530.
L-Aspartate <=> L-Asparagine. ATP + L-Aspartate + L-Glutamine + H2O <=> AMP + Diphosphate + L-Asparagine + L-Glutamate (R00578, EC 6.3.5.4). Catalysed by asparagine synthase (glutamine-hydrolysing): asnB (F3K33_05420).
L-Aspartate => N6-(1,2-Dicarboxyethyl)-AMP. GTP + IMP + L-Aspartate <=> GDP + Orthophosphate + N6-(1,2-Dicarboxyethyl)-AMP (R01135, EC 6.3.4.4). Catalysed by adenylosuccinate synthase: F3K33_10385, F3K33_26060.
N6-(1,2-Dicarboxyethyl)-AMP => Fumarate. N6-(1,2-Dicarboxyethyl)-AMP <=> Fumarate + AMP (R01083, EC 4.3.2.2). Catalysed by adenylosuccinate lyase: F3K33_06555.
L-Aspartate => N-Carbamoyl-L-aspartate. Carbamoyl phosphate + L-Aspartate <=> Orthophosphate + N-Carbamoyl-L-aspartate (R01397, EC 2.1.3.2). Catalysed by aspartate carbamoyltransferase catalytic subunit: pyrB (F3K33_05250).
L-Aspartate => N-(L-Arginino)succinate. ATP + L-Citrulline + L-Aspartate <=> AMP + Diphosphate + N-(L-Arginino)succinate (R01954, EC 6.3.4.5). Catalysed by argininosuccinate synthase: F3K33_23080.
N-(L-Arginino)succinate => Fumarate. N-(L-Arginino)succinate <=> Fumarate + L-Arginine (R01086, EC 4.3.2.1). Catalysed by argininosuccinate lyase: argH (F3K33_23085).

This pathway is Alanine, aspartate and glutamate metabolism - Clostridium diolis.
KEGG pathway cdy00250
Class: Metabolism > Amino acid metabolism
